A KEGG organism pathway
Organism: Hymenobacter sedentarius (Prokaryotes > Bacteria > Bacteroidota > Hymenobacter)
The steps and any description are KEGG's general ones. This genome's genes are matched to them by orthology.

[Reactions]
  Palmitoyl-CoA => Hexadecanoic acid. Palmitoyl-CoA + H2O <=> CoA + Hexadecanoic acid (R01274, EC 3.1.2.2, 3.1.2.-). Catalysed by acyl-CoA thioesterase I: AUC43_04425, AUC43_12275.
  Octadecanoyl-[acyl-carrier protein] => Oleoyl-[acyl-carrier protein]. Octadecanoyl-[acyl-carrier protein] + 2 Reduced ferredoxin + Oxygen + 2 H+ <=> Oleoyl-[acyl-carrier protein] + 2 Oxidized ferredoxin + 2 H2O (R03370, EC 1.14.19.2). Catalysed by acyl-[acyl-carrier protein] desaturase: AUC43_13670.
  Stearoyl-CoA => Oleoyl-CoA. Stearoyl-CoA + 2 Ferrocytochrome b5 + Oxygen + 2 H+ <=> Oleoyl-CoA + 2 Ferricytochrome b5 + 2 H2O (R02222, EC 1.14.19.1). Catalysed by stearoyl-CoA desaturase (Delta-9 desaturase): AUC43_09910.
  Palmitoyl-CoA => Palmitoleoyl-CoA. Palmitoyl-CoA + 2 Ferrocytochrome b5 + Oxygen + 2 H+ <=> Palmitoleoyl-CoA + 2 Ferricytochrome b5 + 2 H2O (R12173, EC 1.14.19.1). Catalysed by stearoyl-CoA desaturase (Delta-9 desaturase): AUC43_09910.

The pathway described above: Biosynthesis of unsaturated fatty acids - Hymenobacter sedentarius
KEGG pathway hyg01040
Class: Metabolism > Lipid metabolism
